Pathway: D-Amino acid metabolism - Mycolicibacter hiberniae
KEGG pathway mhib00470
Organism: Mycolicibacter hiberniae (Prokaryotes > Bacteria > Actinomycetota > Mycolicibacter)
The steps and any description are KEGG's general ones. This genome's genes are matched to them by orthology.
Class: Metabolism > Metabolism of other amino acids

Reactions
- L-Alanine <=> D-Alanine (R00401, EC 5.1.1.1). Catalysed by alanine racemase: alr (MHIB_26520).
- D-Alanine => D-Alanyl-D-alanine. ATP + 2 D-Alanine <=> ADP + Orthophosphate + D-Alanyl-D-alanine (R01150, EC 6.3.2.4). Catalysed by D-alanine-D-alanine ligase: ddl (MHIB_21160).
- D-Glutamine => D-Glutamate. D-Glutamine + H2O <=> D-Glutamate + Ammonia (R01579, EC 3.5.1.2). Catalysed by glutaminase: MHIB_08110; phosphoribosylformylglycinamidine synthase subunit PurQ / glutaminase: purQ (MHIB_29720).
- D-Glutamate => UDP-N-acetylmuramoyl-L-alanyl-D-glutamate. ATP + UDP-N-acetylmuramoyl-L-alanine + D-Glutamate <=> ADP + Orthophosphate + UDP-N-acetylmuramoyl-L-alanyl-D-glutamate (R02783, EC 6.3.2.9). Catalysed by UDP-N-acetylmuramoylalanine--D-glutamate ligase: murD (MHIB_11870).
- L-Glutamate <=> D-Glutamate (R00260, EC 5.1.1.3). Catalysed by glutamate racemase: murI (MHIB_08290).
- D-Phenylalanine => Phenylpyruvate. D-Phenylalanine + H2O + Quinone <=> Phenylpyruvate + Ammonia + Hydroquinone (R01374, EC 1.4.5.1). Catalysed by D-amino-acid dehydrogenase: MHIB_22460.
- LL-2,6-Diaminoheptanedioate <=> meso-2,6-Diaminoheptanedioate (R02735, EC 5.1.1.7). Catalysed by diaminopimelate epimerase: dapF (MHIB_19150).
- meso-2,6-Diaminoheptanedioate => L-Lysine. meso-2,6-Diaminoheptanedioate <=> L-Lysine + CO2 (R00451, EC 4.1.1.20). Catalysed by diaminopimelate decarboxylase: lysA (MHIB_07860).
